Mycoplasma mycoides subsp. mycoides 2059

Carbohydrate-active enzymes of this genome, by CAZy family (locus or protein name [GenBank protein]).
Taxonomy ID: 2103
Lineage: cellular organisms; Bacteria; Bacillati; Mycoplasmatota; Mollicutes; Mycoplasmatales; Mycoplasmataceae; Mycoplasma; Mycoplasma mycoides group; Mycoplasma mycoides
Glycoside Hydrolases (GH) in 5 proteins; GlycosylTransferases (GT) in 10 proteins; Carbohydrate Esterases (CE) in 1 proteins

GH1 (1): V2P67_04285 [XWT88485.1]
GH13 (1): V2P67_03785 [XWT88413.1]
GH31 (1): V2P67_00850 [XWT88768.1]
GH38 (1): V2P67_04310 [XWT88488.1]
GH170 (1): V2P67_04280 [XWT88484.1]
GT2 (9): V2P67_00580 [XWT88726.1]; V2P67_00600 [XWT88729.1]; V2P67_00585 [XWT88727.1]; V2P67_00565 [XWT88724.1]; V2P67_00605 [XWT88730.1]; V2P67_04975 [XWT88592.1]; V2P67_00555 [XWT88723.1]; V2P67_04945 (fragment) [XWT88588.1]; V2P67_04995 [XWT88594.1]
GTnc (1): V2P67_03920 [XWT88435.1]
CE9 (1): V2P67_02675 (NagA) [XWT88228.1]